(S)-allantoin degradation in Niveibacterium umoris

Class: Nitrogen metabolism. Proteins placed by automatic annotation (unreviewed entries).

Sub-pathway: (S)-ureidoglycolate from allantoate (aminidohydrolase route)
Step 1 of 1: allantoicase (EC 3.5.3.4). Genes: alc (GGR36_000894, A0A840BL21)
  allantoate + H2O = (S)-ureidoglycolate + urea [RHEA:11016]

Not placed at a step:
Member: ureidoglycolate lyase (EC 4.3.2.3). Genes: allA (GGR36_000895, A0A840BM70)
  (S)-ureidoglycolate = urea + glyoxylate [RHEA:11304]
